D-Amino acid metabolism - Methylomusa anaerophila
KEGG pathway mana00470
Organism: Methylomusa anaerophila (Prokaryotes > Bacteria > other Bacillota > Methylomusa)
Projected from a reference pathway through KEGG orthologs, so not all of it need apply to this organism.
Class: Metabolism > Metabolism of other amino acids

Reactions:
L-Alanine <=> D-Alanine (R00401, EC 5.1.1.1). Catalysed by alanine racemase: alr (MAMMFC1_01446).
D-Alanine => D-Alanyl-D-alanine. ATP + 2 D-Alanine <=> ADP + Orthophosphate + D-Alanyl-D-alanine (R01150, EC 6.3.2.4). Catalysed by D-alanine-D-alanine ligase: ddlA (MAMMFC1_00584).
D-Glutamate => UDP-N-acetylmuramoyl-L-alanyl-D-glutamate. ATP + UDP-N-acetylmuramoyl-L-alanine + D-Glutamate <=> ADP + Orthophosphate + UDP-N-acetylmuramoyl-L-alanyl-D-glutamate (R02783, EC 6.3.2.9). Catalysed by UDP-N-acetylmuramoylalanine--D-glutamate ligase: murD (MAMMFC1_03975).
L-Glutamate <=> D-Glutamate (R00260, EC 5.1.1.3). Catalysed by glutamate racemase: murI (MAMMFC1_00647).
L-Ornithine <=> D-Ornithine (R00672, EC 5.1.1.12). Catalysed by ornithine racemase: MAMMFC1_01827.
LL-2,6-Diaminoheptanedioate <=> meso-2,6-Diaminoheptanedioate (R02735, EC 5.1.1.7). Catalysed by diaminopimelate epimerase: dapF_1 (MAMMFC1_02868), dapF_2 (MAMMFC1_03727).
meso-2,6-Diaminoheptanedioate => L-Lysine. meso-2,6-Diaminoheptanedioate <=> L-Lysine + CO2 (R00451, EC 4.1.1.20). Catalysed by diaminopimelate decarboxylase: lysA_1 (MAMMFC1_00510), lysA_2 (MAMMFC1_02768), btrK (MAMMFC1_03207).

Compounds on the reference map, across all species:
Pyruvate; L-Glutamate; 2-Oxoglutarate; Oxaloacetate; Glycine; L-Alanine; L-Lysine; L-Aspartate; L-Arginine; L-Glutamine; L-Serine; L-Methionine; L-Ornithine; L-Phenylalanine; Acetaldehyde; L-Cysteine; D-Alanine; Putrescine; L-Histidine; L-Proline; Phenylpyruvate; L-Threonine; D-Glutamate; D-Aspartate; 5-Aminopentanoate; 2,5-Dioxopentanoate; D-Ornithine; N-Acetyl-L-glutamate; LL-2,6-Diaminoheptanedioate; meso-2,6-Diaminoheptanedioate; UDP-N-acetylmuramoyl-L-alanyl-D-glutamate; D-Lysine; D-Serine; D-Proline; D-Arginine; D-Cysteine; D-Glutamine; D-Threonine; D-Methionine; D-Alanyl-D-alanine; 5-Amino-2-oxopentanoic acid; Hydroxyproline; 4-Methylthio-2-oxobutanoic acid; Bacitracin; Cadaverine; D-Lombricine; 5-Oxo-D-proline; D-Phenylalanine; N-Phospho-D-lombricine; 6-Amino-2-oxohexanoate; 2-Amino-4-oxopentanoic acid; cis-4-Hydroxy-D-proline; 1-Pyrroline-2-carboxylate; 5-Guanidino-2-oxopentanoate; 5-D-Glutamyl-D-glutamyl-peptide; (2R,4S)-2,4-Diaminopentanoate; O-D-Alanyl-poly(ribitol phosphate); 1-Pyrroline-4-hydroxy-2-carboxylate; D-Alanyl-alanyl-poly(glycerolphosphate); (2R,5S)-2,5-Diaminohexanoate; N-Acetyl-D-phenylalanine; 2-Amino-5-oxohexanoate; Linatine; 2-Oxo-4-hydroxy-5-aminovalerate; Pyrrole-2-carboxylate; D-Histidine; Staphylopine; (2S)-2-Amino-4-{[(1R)-1-carboxy-2-(1H-imidazol-4-yl)ethyl]amino}butanoate; N-Acetyl-D-glutamate

Related pathways:
Glycolysis / Gluconeogenesis; Citrate cycle (TCA cycle); Alanine, aspartate and glutamate metabolism; Glycine, serine and threonine metabolism; Cysteine and methionine metabolism; Lysine biosynthesis; Lysine degradation; Arginine and proline metabolism; Histidine metabolism; Phenylalanine metabolism; Peptidoglycan biosynthesis; Pyruvate metabolism
